# Viral life cycle - HIV-1 - Stutzerimonas chloritidismutans
KEGG pathway pchl03250
Organism: Stutzerimonas chloritidismutans (Prokaryotes > Bacteria > other Gammaproteobacteria > Stutzerimonas)
Genes are placed on KEGG's reference pathway by orthology. The organism may not use every step.
Only part of this genome's gene assignments is listed here.
Class: Genetic Information Processing > Information processing in viruses

Genes
* LLJ08_13190: peptidylprolyl isomerase [K03767; EC 5.2.1.8]
